Other glycan degradation - Luteibacter rhizovicinus DSM 16549
KEGG pathway lrz00511
Organism: Luteibacter rhizovicinus DSM 16549 (Prokaryotes > Bacteria > other Gammaproteobacteria > Luteibacter)
The steps and any description are KEGG's general ones. This genome's genes are matched to them by orthology.
Class: Metabolism > Glycan biosynthesis and metabolism

[Genes]
- BJI69_07855: hypothetical protein [K12373; EC 3.2.1.52]
- BJI69_11765: beta-mannosidase [K01192; EC 3.2.1.25]
- BJI69_08045: alpha-L-fucosidase [K01206; EC 3.2.1.51]
- BJI69_19735: hypothetical protein [K15923; EC 3.2.1.51]
- BJI69_16250: N(4)-(beta-N-acetylglucosaminyl)-L-asparaginase [K01444; EC 3.5.1.26]
- BJI69_06150: glycosyl hydrolase [K01201; EC 3.2.1.45]
